AGORA2 Ardenticatena maritima 110S: Arginine and proline metabolism
Organism: Ardenticatena maritima 110S
18 reactions and 17 genes.

reaction | equation | compartment | EC | gene rule | PMID
5DOAN: 5-deoxyadenosine nuclosidase | 5-Deoxyadenosine + H2O => 5-deoxyribose + Adenine | cytosol | - | - | -
ACOTA: acetylornithine transaminase | N(2)-acetyl-L-ornithine + 2-Oxoglutarate <=> 2-acetamido-5-oxopentanoate + L-glutamate | cytosol | 2.6.1.11 | ARMA_RS12685 or ARMA_RS13835 | -
ORNTAC: ornithine transacetylase | N(2)-acetyl-L-ornithine + L-glutamate <=> N-acetyl-L-glutamate(2-) + Ornithine | cytosol | 2.3.1.35 | ARMA_RS13810 | -
ACGK: acetylglutamate kinase | N-acetyl-L-glutamate(2-) + ATP => N-acetyl-L-gamma-glutamyl phosphate(3-) + ADP | cytosol | 2.7.2.8 | ARMA_RS13840 or ARMA_RS11590 | -
ORNCD: ornithine cyclodeaminase | Ornithine => Ammonium + L-proline | cytosol | 4.3.1.12 | ARMA_RS07530 | -
PROD2: Proline Dehydrogenase | FAD + L-proline => 1-Pyrroline-5-carboxylate + FADH2 + H+ | cytosol | 1.5.-.-, 1.5.99.8 | ARMA_RS10350 | -
ADMDC: Adenosylmethionine Decarboxylase | S-Adenosyl-L-methionine + H+ => S-Adenosylmethioninamine + CO2 | cytosol | 4.1.1.50 | ARMA_RS11315 | -
AMID: amidase | 4-Guanidinobutanamide + H2O => 4-Guanidinobutanoate + Ammonium | cytosol | 3.5.1.4 | ARMA_RS06120 | -
AMID2: amidase | H2O + 2-Phenylacetamide => Ammonium + phenylacetate | cytosol | 3.5.1.4 | ARMA_RS06120 | -
AMID4: amidase | Acetamide + H2O => Acetate + Ammonium | cytosol | 3.5.1.4 | ARMA_RS06120 | -
AMID5: amidase | Acrylamide + H2O => acrylate + Ammonium | cytosol | 3.5.1.4 | ARMA_RS06120 | -
ARGDC: arginine decarboxylase | L-arginine + H+ => agmatinium(2+) + CO2 | cytosol | 4.1.1.19 | ARMA_RS01695 | -
AGMT: agmatinase | agmatinium(2+) + H2O => Putrescine + Urea | cytosol | 3.5.3.11 | ARMA_RS05230 | -
CBMKr: Carbamate kinase | ATP + CO2 + Ammonium <=> ADP + Carbamoyl phosphate + 2 H+ | cytosol | 2.7.2.2 | ARMA_RS00945 | -
EHGLAT: L-Erythro-4-Hydroxyglutamate:2-Oxoglutarate Aminotransferase | 2-Oxoglutarate + erythro-4-hydroxy-L-glutamate(1-) => 4-hydroxy-2-oxoglutarate(2-) + L-glutamate | cytosol | 2.6.1.1 | ARMA_RS08100 or ARMA_RS09995 or ARMA_RS13230 | -
MTAP: 5-Methylthioadenosine Phosphorylase | 5-Methylthioadenosine + phosphate => 5-Methylthio-5-deoxy-D-ribose 1-phosphate + Adenine | cytosol | 2.4.2.28 | ARMA_RS06645 | -
MTRI: 5-Methylthioribose-1-Phosphate Isomerase | 5-Methylthio-5-deoxy-D-ribose 1-phosphate <=> 5-Methylthio-5-deoxy-D-ribulose 1-phosphate | cytosol | 5.3.1.23 | ARMA_RS00700 | -
PROD3: Proline dehydrogenase (trans-4-Hydroxy-L-proline) | trans-4-hydroxy-L-proline + FAD <=> L-1-Pyrroline-3-hydroxy-5-carboxylate + FADH2 + H+ | cytosol | 1.5.99.8 | ARMA_RS10350 | -